One subsystem of Gut microbiome atlas model msp_0604, a genome-scale metabolic model of Dorea sp. CAG:105 (metagenomic species pangenome msp_0604): 4 reactions.
The model file names no subsystems; reactions are grouped by the subsystem or pathway that their identifiers have in BiGG, VMH, KEGG or MetaCyc, so a group may be only a fragment of its pathway.

reaction | equation | compartment | EC | gene rule | PMID
2-Dehydro-3-deoxy-D-octonate-8-phosphate | H2O + Phosphoenolpyruvate + D-Arabinose5-phosphate => Phosphate + H+ + 3-Deoxy-D-manno-octulosonate8-phosphate | cytosol | 2.5.1.55, 4.1.2.16 | - | -
3-deoxy-D-manno-octulosonic acid transferase | CMP-KDO + Lipid IV(A) <=> CMP + KDO-lipid IV(A) | cytosol | 2.-.-.- | - | -
3-deoxy-D-manno-octulosonic acid transferase | CMP-KDO + KDO-lipid IV(A) <=> CMP + kdo2-lipid iva | cytosol | 2.-.-.- | - | -
(R)-3-Hydroxytetradecanoly-[acyl-carrier-protein]:UDP-N-acetyl- | UDP-N-acetylglucosamine + HMA => UDP-3-O-(beta-hydroxymyristoyl)-N-acetylglucosamine + ACP | cytosol | 2.3.1.129 | - | -

Subsystem: Lipopolysaccharide biosynthesis